Organism: Prosthecochloris vibrioformis. Proteins placed by automatic annotation (unreviewed entries).

Sub-pathway: D-glyceraldehyde 3-phosphate and glycerone phosphate from D-glucose
Step 2 of 4: glucose-6-phosphate isomerase (EC 5.3.1.9). Genes: pgi (FGF68_04675, A0A5C4S036)
  alpha-D-glucose 6-phosphate = beta-D-fructose 6-phosphate [RHEA:11816]

Sub-pathway: D-glyceraldehyde 3-phosphate from glycerone phosphate
Step 1 of 1: triose-phosphate isomerase (EC 5.3.1.1). Genes: tpiA (FGF68_03465, A0A5C4S3C8)
  D-glyceraldehyde 3-phosphate = dihydroxyacetone phosphate [RHEA:18585]

Sub-pathway: pyruvate from D-glyceraldehyde 3-phosphate
Step 2 of 5: phosphoglycerate kinase (EC 2.7.2.3). Genes: pgk (FGF68_00305, A0A5C4S2M6)
  (2R)-3-phosphoglycerate + ATP = (2R)-3-phospho-glyceroyl phosphate + ADP [RHEA:14801]
Step 3 of 5: phosphoglycerate mutase (2,3-diphosphoglycerate-dependent) (EC 5.4.2.11); phosphoglycerate mutase (2,3-diphosphoglycerate-independent) (EC 5.4.2.12). Genes: gpmA (FGF68_02810, A0A5C4S4G7)
  (2R)-2-phosphoglycerate = (2R)-3-phosphoglycerate [RHEA:15901]
Step 4 of 5: phosphopyruvate hydratase (EC 4.2.1.11). Genes: eno (FGF68_07665, A0A5C4RYH4)
  (2R)-2-phosphoglycerate = phosphoenolpyruvate + H2O [RHEA:10164]

Not placed at a step:
Other members. Genes: FGF68_03095 (A0A5C4S1R8)

Pathway: glycolysis (carbohydrate degradation) in Prosthecochloris vibrioformis.
